A KEGG organism pathway
Organism: Setaria italica (foxtail millet) (Eukaryotes > Plants > Monocots > Grass family)
Genes are placed on KEGG's reference pathway by orthology. The organism may not use every step.

Genes:
101784339: inner membrane protein ALBINO3, chloroplastic [K03217]
101760380: inner membrane protein PPF-1, chloroplastic [K03217]
101777781: mitochondrial inner membrane protein OXA1-like isoform X1 [K03217]
101770553: mitochondrial inner membrane protein OXA1-like [K03217]
101776202: mitochondrial inner membrane protein OXA1 [K03217]
101773751: protein translocase subunit SECA2, chloroplastic isoform X2 [K03070; EC 7.4.2.8]
101787002: protein translocase subunit SECA1, chloroplastic [K03070; EC 7.4.2.8]
101773390: signal recognition particle 54 kDa protein 2 [K03106; EC 3.6.5.4]
101772392: signal recognition particle 54 kDa protein 2 [K03106; EC 3.6.5.4]
101771233: signal recognition particle 54 kDa protein 2 [K03106; EC 3.6.5.4]
105913544: signal recognition particle 54 kDa protein, chloroplastic [K03106; EC 3.6.5.4]
101784528: signal recognition particle 54 kDa protein, chloroplastic [K03106; EC 3.6.5.4]
101762060: cell division protein FtsY homolog, chloroplastic [K03110]
101779598: protein transport protein Sec61 subunit alpha [K10956]
101755524: protein transport protein Sec61 subunit alpha [K10956]
101784537: protein transport protein Sec61 subunit beta-like [K09481]
101782655: protein transport protein Sec61 subunit beta-like [K09481]
101774408: protein transport protein Sec61 subunit beta-like [K09481]
111256968: protein transport protein Sec61 subunit beta-like [K09481]
101770322: uncharacterized protein LOC101770322 [K12275]
101774248: dnaJ protein ERDJ2 [K09540]
101775309: luminal-binding protein 3 [K09490; EC 5.6.1.10]
101771729: heat shock 70 kDa protein BIP4-like [K09490; EC 5.6.1.10]
101777746: heat shock 70 kDa protein BIP4 [K09490; EC 5.6.1.10]
101774199: heat shock 70 kDa protein BIP2 [K09490; EC 5.6.1.10]
101782647: heat shock 70 kDa protein BIP4 [K09490; EC 5.6.1.10]
101766033: luminal-binding protein 4 [K09490; EC 5.6.1.10]
101774899: heat shock 70 kDa protein BIP4 [K09490; EC 5.6.1.10]
101784122: uncharacterized protein LOC101784122 isoform X1 [K09490; EC 5.6.1.10]
101780670: signal recognition particle 9 kDa protein [K03109]
101772621: signal recognition particle 9 kDa protein isoform X2 [K03109]
101772624: signal recognition particle 14 kDa protein [K03104]
101780559: signal recognition particle subunit SRP72 isoform X1 [K03108]
101777521: signal recognition particle subunit SRP72 [K03108]
101755371: signal recognition particle subunit SRP68 [K03107]
101763956: signal recognition particle 19 kDa protein [K03105]
101765805: signal recognition particle 19 kDa protein [K03105]
101769486: signal recognition particle receptor subunit alpha [K13431]
101777247: LOW QUALITY PROTEIN: signal recognition particle receptor subunit alpha homolog [K13431]
101776397: signal recognition particle receptor subunit beta [K12272]
101780934: signal recognition particle receptor subunit beta [K12272]
101778862: ATPase ASNA1 homolog [K01551; EC 7.3.2.7, 7.3.-.-]
101784083: ATPase GET3 [K01551; EC 7.3.2.7, 7.3.-.-]
101779491: Golgi to ER traffic protein 4 homolog isoform X1 [K23387]
101782131: uncharacterized protein LOC101782131 [K22384]
101779546: uncharacterized protein LOC101779546 [K22384]
101769792: transmembrane protein 208 homolog [K27164]
101756778: sec-independent protein translocase protein TATC, chloroplastic isoform X1 [K03118]
101782449: chloroplast processing peptidase [K03100; EC 3.4.21.89]
101785850: probable thylakoidal processing peptidase 2, chloroplastic [K03100; EC 3.4.21.89]
101779684: uncharacterized protein LOC101779684 [K03100; EC 3.4.21.89]
101785359: probable thylakoidal processing peptidase 2, chloroplastic [K03100; EC 3.4.21.89]
101771998: probable signal peptidase complex subunit 1 [K12946; EC 3.4.-.-]
101770893: probable signal peptidase complex subunit 2 [K12947; EC 3.4.-.-]
101755698: probable signal peptidase complex subunit 3 [K12948; EC 3.4.-.-]
101758318: signal peptidase complex subunit 3B [K12948; EC 3.4.-.-]
101778572: signal peptidase complex catalytic subunit SEC11C [K13280; EC 3.4.21.89]
101772661: signal peptidase complex catalytic subunit SEC11A [K13280; EC 3.4.21.89]
101767665: signal peptidase complex catalytic subunit SEC11A [K13280; EC 3.4.21.89]
101785044: mitochondrial inner membrane protease subunit 1 [K09647; EC 3.4.21.-]
101771050: mitochondrial inner membrane protease subunit 1 [K09647; EC 3.4.21.-]
101765260: mitochondrial inner membrane protease subunit 2 [K09648; EC 3.4.21.-]
101762576: mitochondrial inner membrane protease subunit 2 [K09648; EC 3.4.21.-]
101762651: probable thylakoidal processing peptidase 2, chloroplastic [K09648; EC 3.4.21.-]

This pathway is Protein export - Setaria italica (foxtail millet).
KEGG pathway sita03060
Class: Genetic Information Processing > Folding, sorting and degradation

The protein export is the active transport of proteins from the cytoplasm to the exterior of the cell, or to the periplasmic compartment in Gram-negative bacteria. The sec dependent pathway is the general protein export system that transports newly synthesized proteins into or across the cell membrane. The translocation channel is formed from a conserved trimeric membrane protein complex, called the Sec61/SecY complex. The twin-arginine translocation (Tat) pathway is another protein transport system that transports folded proteins in bacteria, archaea, and chloroplasts. Many Tat systems comprise three functionally different membrane proteins, TatA, TatB, and TatC, but TatA and TatE seem to have overlapping functions, with TatA having by far the more important role.
